Organism: Hydrogenispora ethanolica. Proteins placed by automatic annotation (unreviewed entries).

Sub-pathway: L-homoserine from L-aspartate
Step 1 of 3: aspartate kinase (EC 2.7.2.4). Genes: EDC14_103231 (A0A4R1R880), EDC14_102936 (A0A4V2QCX0)
  L-aspartate + ATP = 4-phospho-L-aspartate + ADP [RHEA:23776]
Step 3 of 3: homoserine dehydrogenase (EC 1.1.1.3). Genes: EDC14_10472 (A0A4R1QT58)
  L-homoserine + NADP(+) = L-aspartate 4-semialdehyde + NADPH + H(+) [RHEA:15761]

Sub-pathway: O-acetyl-L-homoserine from L-homoserine
Step 1 of 1: homoserine O-acetyltransferase (EC 2.3.1.31). Genes: metAA (EDC14_100875, A0A4R1RW71)
  L-homoserine + acetyl-CoA = O-acetyl-L-homoserine + CoA [RHEA:13701]

Pathway: L-methionine biosynthesis via de novo pathway (amino-acid biosynthesis) in Hydrogenispora ethanolica.
